7,8-dihydroneopterin triphosphate biosynthesis in Helicobacter pullorum MIT 98-5489

Class: Cofactor biosynthesis. Proteins placed by automatic annotation (unreviewed entries).

Sub-pathway: 7,8-dihydroneopterin triphosphate from GTP
Step 1 of 1: GTP cyclohydrolase I (EC 3.5.4.16). Genes: folE (HPMG_00414, C5EXE6)
  GTP + H2O = 7,8-dihydroneopterin 3'-triphosphate + formate + H(+) [RHEA:17473]
